Peptidoglycan biosynthesis in Sphingobium fontiphilum

Class: Cell wall biogenesis. Proteins placed by automatic annotation (unreviewed entries).

Member: D-alanine--D-alanine ligase (EC 6.3.2.4). Genes: ddl (GGR44_001303, A0A7W6DHY8)
  2 D-alanine + ATP = D-alanyl-D-alanine + ADP + phosphate + H(+) [RHEA:11224]
Member: UDP-N-acetylmuramate dehydrogenase (EC 1.3.1.98). Genes: murB (GGR44_001304, A0A7W6DJD1)
  UDP-N-acetyl-alpha-D-muramate + NADP(+) = UDP-N-acetyl-3-O-(1-carboxyvinyl)-alpha-D-glucosamine + NADPH + H(+) [RHEA:12248]
Member: glutamate racemase (EC 5.1.1.3). Genes: murI (GGR44_000196, A0A7W6DH70)
  L-glutamate = D-glutamate [RHEA:12813]
Member: UDP-N-acetylmuramoyl-L-alanine--D-glutamate ligase (EC 6.3.2.9). Genes: murD (GGR44_001308, A0A7W6GMW1)
  UDP-N-acetyl-alpha-D-muramoyl-L-alanine + D-glutamate + ATP = UDP-N-acetyl-alpha-D-muramoyl-L-alanyl-D-glutamate + ADP + phosphate + H(+) [RHEA:16429]
Member: UDP-N-acetylglucosamine 1-carboxyvinyltransferase (EC 2.5.1.7). Genes: murA (GGR44_002255, A0A7W6DP89)
  phosphoenolpyruvate + UDP-N-acetyl-alpha-D-glucosamine = UDP-N-acetyl-3-O-(1-carboxyvinyl)-alpha-D-glucosamine + phosphate [RHEA:18681]
Member: UDP-N-acetylmuramate--L-alanine ligase (EC 6.3.2.8). Genes: murC (GGR44_001305, A0A7W6DKS9)
  UDP-N-acetyl-alpha-D-muramate + L-alanine + ATP = UDP-N-acetyl-alpha-D-muramoyl-L-alanine + ADP + phosphate + H(+) [RHEA:23372]
Member: UDP-N-acetylmuramoyl-L-alanyl-D-glutamate--2,6-diaminopimelate ligase (EC 6.3.2.13). Genes: murE (GGR44_001311, A0A7W6GQ37)
  UDP-N-acetyl-alpha-D-muramoyl-L-alanyl-D-glutamate + meso-2,6-diaminopimelate + ATP = UDP-N-acetyl-alpha-D-muramoyl-L-alanyl-gamma-D-glutamyl-meso-2,6-diaminopimelate + ADP + phosphate + H(+) [RHEA:23676]
Member: peptidoglycan glycosyltransferase (EC 2.4.99.28). Genes: mtgA (GGR44_001075, A0A7W6DDX0), GGR44_002247 (A0A7W6DG08), GGR44_001184 (A0A7W6DJ47), mrdB (GGR44_000854, A0A7W6DK19), GGR44_002003 (A0A7W6GNZ7)
  [GlcNAc-(1->4)-Mur2Ac(oyl-L-Ala-gamma-D-Glu-L-Lys-D-Ala-D-Ala)](n)-di-trans,octa-cis-undecaprenyl diphosphate + beta-D-GlcNAc-(1->4)-Mur2Ac(oyl-L-Ala-gamma-D-Glu-L-Lys-D-Ala-D-Ala)-di-trans,octa-cis-undecaprenyl diphosphate = [GlcNAc-(1->4)-Mur2Ac(oyl-L-Ala-gamma-D-Glu-L-Lys-D-Ala-D-Ala)](n+1)-di-trans,octa-cis-undecaprenyl diphosphate + di-trans,octa-cis-undecaprenyl diphosphate + H(+) [RHEA:23708]
Member: UDP-N-acetylmuramoyl-tripeptide--D-alanyl-D-alanine ligase (EC 6.3.2.10). Genes: murF (GGR44_001310, A0A7W6GNT6)
  D-alanyl-D-alanine + UDP-N-acetyl-alpha-D-muramoyl-L-alanyl-gamma-D-glutamyl-meso-2,6-diaminopimelate + ATP = UDP-N-acetyl-alpha-D-muramoyl-L-alanyl-gamma-D-glutamyl-meso-2,6-diaminopimeloyl-D-alanyl-D-alanine + ADP + phosphate + H(+) [RHEA:28374]
Member: phospho-N-acetylmuramoyl-pentapeptide-transferase (EC 2.7.8.13). Genes: mraY (GGR44_001309, A0A7W6GNM3)
  UDP-N-acetyl-alpha-D-muramoyl-L-alanyl-gamma-D-glutamyl-meso-2,6-diaminopimeloyl-D-alanyl-D-alanine + di-trans,octa-cis-undecaprenyl phosphate = di-trans,octa-cis-undecaprenyl diphospho-N-acetyl-alpha-D-muramoyl-L-alanyl-D-glutamyl-meso-2,6-diaminopimeloyl-D-alanyl-D-alanine + UMP [RHEA:28386]
Member: undecaprenyldiphospho-muramoylpentapeptide beta-N-acetylglucosaminyltransferase (EC 2.4.1.227). Genes: murG (GGR44_001306, A0A7W6DME0)
  di-trans,octa-cis-undecaprenyl diphospho-N-acetyl-alpha-D-muramoyl-L-alanyl-D-glutamyl-meso-2,6-diaminopimeloyl-D-alanyl-D-alanine + UDP-N-acetyl-alpha-D-glucosamine = di-trans,octa-cis-undecaprenyl diphospho-[N-acetyl-alpha-D-glucosaminyl-(1->4)]-N-acetyl-alpha-D-muramoyl-L-alanyl-D-glutamyl-meso-2,6-diaminopimeloyl-D-alanyl-D-alanine + UDP + H(+) [RHEA:31227]
Other members. Genes: GGR44_000127 (A0A7W6DC18), GGR44_002053 (A0A7W6DFL6), GGR44_002610 (A0A7W6DGL1), GGR44_002286 (A0A7W6DL50), GGR44_000364 (A0A7W6GMX5), murJ (GGR44_002721, A0A7W6GP66)
